Steroid degradation - Pseudoalteromonas translucida KMM 520
KEGG pathway ptn00984
Organism: Pseudoalteromonas translucida KMM 520 (Prokaryotes > Bacteria > other Gammaproteobacteria > Pseudoalteromonas)
Derived from the reference map by orthology, which does not show that the pathway is active here.
Class: Metabolism > Xenobiotics biodegradation and metabolism

[Reactions]
* Androstenedione => Androsta-1,4-diene-3,17-dione. Androstenedione + Acceptor <=> Androsta-1,4-diene-3,17-dione + Reduced acceptor (R09884, EC 1.3.99.4). Catalysed by 3-oxosteroid 1-dehydrogenase: kstD (PTRA_a2586).
* Androsta-1,4-diene-3,17-dione => 9alpha-Hydroxyandrosta-1,4-diene-3,17-dione. Androsta-1,4-diene-3,17-dione + 2 Reduced ferredoxin + 2 H+ + Oxygen <=> 9alpha-Hydroxyandrosta-1,4-diene-3,17-dione + 2 Oxidized ferredoxin + H2O (R09860, EC 1.14.15.30). Catalysed by 3-ketosteroid 9alpha-monooxygenase subunit A: kshA (PTRA_a2590); 3-ketosteroid 9alpha-monooxygenase subunit B: kshB (PTRA_a1005).
* 3-Hydroxy-9,10-secoandrosta-1,3,5(10)-triene-9,17-dione => 3,4-Dihydroxy-9,10-secoandrosta-1,3,5(10)-triene-9,17-dione. 3-Hydroxy-9,10-secoandrosta-1,3,5(10)-triene-9,17-dione + Reduced FMN + Oxygen <=> 3,4-Dihydroxy-9,10-secoandrosta-1,3,5(10)-triene-9,17-dione + FMN + H2O (R09819, EC 1.14.14.12). Catalysed by 3-hydroxy-9,10-secoandrosta-1,3,5(10)-triene-9,17-dione monooxygenase: hsaA (PTRA_a1004); 3-hydroxy-9,10-secoandrosta-1,3,5(10)-triene-9,17-dione monooxygenase reductase component: hsaB (PTRA_a2593).
* 3,4-Dihydroxy-9,10-secoandrosta-1,3,5(10)-triene-9,17-dione => 3-Hydroxy-5,9,17-trioxo-4,5:9,10-disecoandrosta-1(10),2-dien-4-oate. 3,4-Dihydroxy-9,10-secoandrosta-1,3,5(10)-triene-9,17-dione + Oxygen <=> 3-Hydroxy-5,9,17-trioxo-4,5:9,10-disecoandrosta-1(10),2-dien-4-oate (R04597, EC 1.13.11.25). Catalysed by 3,4-dihydroxy-9,10-secoandrosta-1,3,5(10)-triene-9,17-dione 4,5-dioxygenase: hsaC (PTRA_a1032).
* 3-Hydroxy-5,9,17-trioxo-4,5:9,10-disecoandrosta-1(10),2-dien-4-oate => 3-[(3aS,4S,7aS)-7a-Methyl-1,5-dioxo-octahydro-1H-inden-4-yl]propanoate. 3-Hydroxy-5,9,17-trioxo-4,5:9,10-disecoandrosta-1(10),2-dien-4-oate + H2O <=> 3-[(3aS,4S,7aS)-7a-Methyl-1,5-dioxo-octahydro-1H-inden-4-yl]propanoate + (2Z,4Z)-2-Hydroxyhexa-2,4-dienoate (R09883, EC 3.7.1.17). Catalysed by 4,5:9,10-diseco-3-hydroxy-5,9,17-trioxoandrosta-1(10),2-diene-4-oate hydrolase: hsaD (PTRA_a1026).
* 3-[(3aS,4S,7aS)-7a-Methyl-1,5-dioxo-octahydro-1H-inden-4-yl]propanoate => 3-[(3aS,4S,7aS)-7a-Methyl-1,5-dioxo-octahydro-1H-inden-4-yl]propanoyl-CoA. ATP + 3-[(3aS,4S,7aS)-7a-Methyl-1,5-dioxo-octahydro-1H-inden-4-yl]propanoate + CoA <=> AMP + Diphosphate + 3-[(3aS,4S,7aS)-7a-Methyl-1,5-dioxo-octahydro-1H-inden-4-yl]propanoyl-CoA (R10769, EC 6.2.1.41). Catalysed by HIP---CoA ligase: PTRA_a2585.
* 3-[(3aS,4S,7aS)-7a-Methyl-1,5-dioxo-octahydro-1H-inden-4-yl]propanoyl-CoA <=> 3-[(3aS,4S,5R,7aS)-5-Hydroxy-7a-methyl-1-oxooctahydro-1H-inden-4-yl]propanoyl-CoA (R13475, EC 1.1.-.-). Catalysed by hydroxylacyl dehydrogenase: fabG (PTRA_a2605).
* 3-[(3aS,4S,5R,7aS)-5-Hydroxy-7a-methyl-1-oxooctahydro-1H-inden-4-yl]propanoyl-CoA => (2E)-3-[(3aS,4S,5R,7aS)-5-Hydroxy-7a-methyl-1-oxooctahydro-1H-inden-4-yl]prop-2-enoyl-CoA. 3-[(3aS,4S,5R,7aS)-5-Hydroxy-7a-methyl-1-oxooctahydro-1H-inden-4-yl]propanoyl-CoA + Acceptor <=> (2E)-3-[(3aS,4S,5R,7aS)-5-Hydroxy-7a-methyl-1-oxooctahydro-1H-inden-4-yl]prop-2-enoyl-CoA + Reduced acceptor (R13476, EC 1.3.99.-). Catalysed by 5OH-HIP-CoA dehydrogenase: PTRA_a2584; 5OH-HIP-CoA dehydrogenase: PTRA_a2583.
* (2E)-3-[(3aS,4S,5R,7aS)-5-Hydroxy-7a-methyl-1-oxooctahydro-1H-inden-4-yl]prop-2-enoyl-CoA => 3-[(3aS,4S,5R,7aS)-5-Hydroxy-7a-methyl-1-oxooctahydro-1H-inden-4-yl]-3-hydroxypropanoyl-CoA. (2E)-3-[(3aS,4S,5R,7aS)-5-Hydroxy-7a-methyl-1-oxooctahydro-1H-inden-4-yl]prop-2-enoyl-CoA + H2O <=> 3-[(3aS,4S,5R,7aS)-5-Hydroxy-7a-methyl-1-oxooctahydro-1H-inden-4-yl]-3-hydroxypropanoyl-CoA (R13477, EC 4.2.1.-). Catalysed by enoyl-CoA hydratase: PTRA_a2604.
* 3-[(3aS,4S,5R,7aS)-5-Hydroxy-7a-methyl-1-oxooctahydro-1H-inden-4-yl]-3-hydroxypropanoyl-CoA <=> 3-[(3aS,4S,5R,7aS)-5-Hydroxy-7a-methyl-1-oxooctahydro-1H-inden-4-yl]-3-oxopropanoyl-CoA (R13478). Catalysed by 3-hydroxyl acyl-CoA dehydrogenase: PTRA_a1044.
* 3-[(3aS,4S,5R,7aS)-5-Hydroxy-7a-methyl-1-oxooctahydro-1H-inden-4-yl]-3-oxopropanoyl-CoA => Acetyl-CoA + (3aS,4S,5R,7aS)-5-Hydroxy-7a-methyl-1-oxooctahydro-1H-indene-4-carboxyl-CoA. 3-[(3aS,4S,5R,7aS)-5-Hydroxy-7a-methyl-1-oxooctahydro-1H-inden-4-yl]-3-oxopropanoyl-CoA + CoA <=> (3aS,4S,5R,7aS)-5-Hydroxy-7a-methyl-1-oxooctahydro-1H-indene-4-carboxyl-CoA + Acetyl-CoA (R13479, EC 2.3.1.16). Catalysed by acetyl-CoA acyltransferase: fadA (PTRA_a0013), atoB (PTRA_a1043), fadA (PTRA_a1111), atoB (PTRA_a2581).
* (3aS,4S,5R,7aS)-5-Hydroxy-7a-methyl-1-oxooctahydro-1H-indene-4-carboxyl-CoA <=> (7aS)-7a-Methyl-1,5-dioxo-2,3,5,6,7,7a-hexahydro-1H-indene-4-carboxyl-CoA (R13480). Catalysed by hydroxylacyl dehydrogenase: fabG; acyl-CoA dehydrogenase: npd (PTRA_a1038).
* (7aS)-7a-Methyl-1,5-dioxo-2,3,5,6,7,7a-hexahydro-1H-indene-4-carboxyl-CoA => (3R)-2-(2-carboxyethyl)-3-methyl-6-oxocyclohex-1-ene-1-carboxyl-CoA. (7aS)-7a-Methyl-1,5-dioxo-2,3,5,6,7,7a-hexahydro-1H-indene-4-carboxyl-CoA + H2O <=> (3R)-2-(2-carboxyethyl)-3-methyl-6-oxocyclohex-1-ene-1-carboxyl-CoA (R13481, EC 4.1.-.-). Catalysed by HIEC-CoA hydrolase: paaF (PTRA_a1039).
* (3R)-2-(2-carboxyethyl)-3-methyl-6-oxocyclohex-1-ene-1-carboxyl-CoA => 9-Carboxy-6-methyl-3,7-dioxononanoyl-CoA. (3R)-2-(2-carboxyethyl)-3-methyl-6-oxocyclohex-1-ene-1-carboxyl-CoA + H2O <=> 9-Carboxy-6-methyl-3,7-dioxononanoyl-CoA (R13482, EC 4.1.-.-). Catalysed by COCHEA-CoA hydrolase alpha subunit: gctA (PTRA_a1033); COCHEA-CoA hydrolase beta subunit: gctB (PTRA_a1034).
* 9-Carboxy-6-methyl-3,7-dioxononanoyl-CoA => Acetyl-CoA + 7-Carboxy-4-methyl-5-oxoheptanoyl-CoA. 9-Carboxy-6-methyl-3,7-dioxononanoyl-CoA + CoA <=> 7-Carboxy-4-methyl-5-oxoheptanoyl-CoA + Acetyl-CoA (R13483, EC 2.3.1.16). Catalysed by acetyl-CoA acyltransferase: fadA, atoB.
* 7-Carboxy-4-methyl-5-oxoheptanoyl-CoA => (2E)-7-Carboxy-4-methyl-5-oxohept-2-enoyl-CoA. 7-Carboxy-4-methyl-5-oxoheptanoyl-CoA + Acceptor <=> (2E)-7-Carboxy-4-methyl-5-oxohept-2-enoyl-CoA + Reduced acceptor (R13484, EC 1.3.99.-). Catalysed by acyl-CoA dehydrogenase: ivd (PTRA_a1040); acyl-CoA dehydrogenase: PTRA_a1041.
* (2E)-7-Carboxy-4-methyl-5-oxohept-2-enoyl-CoA => 7-Carboxy-3-hydroxy-4-methyl-5-oxoheptanoyl-CoA. (2E)-7-Carboxy-4-methyl-5-oxohept-2-enoyl-CoA + H2O <=> 7-Carboxy-3-hydroxy-4-methyl-5-oxoheptanoyl-CoA (R13485, EC 4.2.1.-). Catalysed by enoyl-CoA hydratase: paaF (PTRA_a1036).
* (25S)-3-Oxocholest-4-en-26-oyl-CoA => 3-Oxocholest-4,24-dien-26-oyl-CoA. (25S)-3-Oxocholest-4-en-26-oyl-CoA + Acceptor <=> 3-Oxocholest-4,24-dien-26-oyl-CoA + Reduced acceptor (R13463, EC 1.3.99.-). Catalysed by 3-oxocholest-4-en-26-oyl-CoA dehydrogenase alpha subunit: PTRA_a1019; 3-oxocholest-4-en-26-oyl-CoA dehydrogenase beta subunit: PTRA_a1015.
* 2-Hydroxy-cis-hex-2,4-dienoate => 4-Hydroxy-2-oxohexanoic acid. 2-Hydroxy-cis-hex-2,4-dienoate + H2O <=> 4-Hydroxy-2-oxohexanoic acid (R05864, EC 4.2.1.132). Catalysed by 2-oxopent-4-enoate/cis-2-oxohex-4-enoate hydratase: bphH (PTRA_a2594).
* 4-Hydroxy-2-oxohexanoic acid => Pyruvate + Propanal. Propanal + Pyruvate <=> 4-Hydroxy-2-oxohexanoic acid (R05298, EC 4.1.3.43). Catalysed by 4-hydroxy-2-oxovalerate/4-hydroxy-2-oxohexanoate aldolase: bphI (PTRA_a2596).
* Propanal <=> Propanoyl-CoA. Propanal + NAD+ + CoA <=> Propanoyl-CoA + NADH + H+ (R09097, EC 1.2.1.87). Catalysed by acetaldehyde/propanal dehydrogenase: bphJ (PTRA_a2595).
* 3,24-Dioxocholest-4-en-26-oyl-CoA => Propanoyl-CoA + 3-Oxochol-4-en-24-oyl-CoA. 3,24-Dioxocholest-4-en-26-oyl-CoA + CoA <=> 3-Oxochol-4-en-24-oyl-CoA + Propanoyl-CoA (R13467, EC 2.3.1.16). Catalysed by acetyl-CoA acyltransferase: fadA, atoB.
* 3,22-Dioxochol-4-en-24-oyl-CoA => Acetyl-CoA + 3-Oxopregnene-20-carboxyl-CoA. 3,22-Dioxochol-4-en-24-oyl-CoA + CoA <=> 3-Oxopregnene-20-carboxyl-CoA + Acetyl-CoA (R13471, EC 2.3.1.16). Catalysed by acetyl-CoA acyltransferase: fadA, atoB.
* 3-Oxo-4,17-pregnadiene-20-carboxyl-CoA => 17-Hydroxy-3-oxo-4-pregnene-20-carboxyl-CoA. 3-Oxo-4,17-pregnadiene-20-carboxyl-CoA + H2O <=> 17-Hydroxy-3-oxo-4-pregnene-20-carboxyl-CoA (R13473, EC 4.2.1.-). Catalysed by 3-oxo-4,17-pregnadiene-20-carboxyl-CoA hydratase alpha subunit: PTRA_a1014; 3-oxo-4,17-pregnadiene-20-carboxyl-CoA hydratase beta subunit: PTRA_a1016.
* 17-Hydroxy-3-oxo-4-pregnene-20-carboxyl-CoA => Propanoyl-CoA + Androstenedione. 17-Hydroxy-3-oxo-4-pregnene-20-carboxyl-CoA <=> Androstenedione + Propanoyl-CoA (R13474, EC 4.1.3.-). Catalysed by 17-hydroxy-3-oxo-4-pregnene-20-carboxyl-CoA lyase: PTRA_a1017.

[Compounds on the reference map, across all species]
Cholesterol; Androstenedione; Testosterone; Cholest-4-en-3-one; 5alpha-Androstane-3,17-dione; Dehydroepiandrosterone; 3,4-Dihydroxy-9,10-secoandrosta-1,3,5(10)-triene-9,17-dione; 3-Hydroxy-5,9,17-trioxo-4,5:9,10-disecoandrosta-1(10),2-dien-4-oate; Epiandrosterone; 2-Hydroxy-cis-hex-2,4-dienoate; 9alpha-Hydroxyandrosta-1,4-diene-3,17-dione; 3-Hydroxy-9,10-secoandrosta-1,3,5(10)-triene-9,17-dione; Androsta-1,4-diene-3,17-dione; 3-[(3aS,4S,7aS)-7a-Methyl-1,5-dioxo-octahydro-1H-inden-4-yl]propanoate; 5-Androstene-3,17-dione; 3-[(3aS,4S,7aS)-7a-Methyl-1,5-dioxo-octahydro-1H-inden-4-yl]propanoyl-CoA; (25R)-3-Oxocholest-4-en-26-oate; Delta4-Dafachronic acid

[Related pathways]
* Xylene degradation
